Organism: Rosa multiflora
Source: RmultifloraCyc enzyme list, placed on PMN pathways by enzyme name (computationally predicted pathway/genome database)

Steps:
1. GMP + H2O => guanosine + phosphate (EC 3.1.3.5)
   no enzyme is linked to this step in the database
2. guanosine + H2O => D-ribofuranose + guanine (EC 3.2.2.1)
   no enzyme is linked to this step in the database
3. H+ + H2O + guanine => xanthine + ammonium (EC 3.5.4.3)
   enzyme: guanine deaminase, encoded by RMU_SC0020870.1_G000006, RMU_SC0042699.1_G000001
4. xanthine + NAD+ + H2O <=> urate + NADH + H+ (EC 1.17.1.4)
   enzyme: xanthine:NAD+ oxidoreductase, encoded by RMU_SC0014882.1_G000001, RMU_SC0000068.1_G000026, RMU_SC0018333.1_G000002, RMU_CO8038546.1_G000001, RMU_CO8047040.1_G000001, RMU_CO8260767.1_G000001
5. H+ + H2O + guanosine => ammonium + xanthosine (EC 3.5.4.15)
   no enzyme is linked to this step in the database
   follows step 1
6. xanthosine + H2O => D-ribofuranose + xanthine (EC 3.2.2.1)
   no enzyme is linked to this step in the database
7. H+ + AMP + H2O => IMP + ammonium (EC 3.5.4.17, 3.5.4.6)
   enzyme: AMP deaminase, encoded by RMU_SC0000050.1_G000023, RMU_SC0019457.1_G000001, RMU_SC0006326.1_G000027, RMU_CO8011318.1_G000001, RMU_SC0011057.1_G000004, RMU_SC0011118.1_G000001
8. IMP + H2O + NAD+ <=> XMP + NADH + H+ (EC 1.1.1.205)
   enzyme: inosine 5'-monophosphate dehydrogenase, encoded by RMU_SC0000087.1_G000007, RMU_SC0000110.1_G000028, RMU_SC0000172.1_G000003, RMU_SC0017256.1_G000001, RMU_SC0017907.1_G000002, RMU_SC0017907.1_G000003, RMU_SC0018737.1_G000003, RMU_SC0000689.1_G000019, RMU_SC0020536.1_G000001, RMU_SC0000847.1_G000009, RMU_SC0000870.1_G000014, RMU_SC0000893.1_G000016, RMU_SC0025127.1_G000001, RMU_SC0001372.1_G000011, RMU_SC0001516.1_G000086, RMU_SC0028608.1_G000001, RMU_SC0001653.1_G000008, RMU_SC0029703.1_G000001, RMU_CO8005014.1_G000001, RMU_SC0002788.1_G000007, RMU_SC0002862.1_G000001, RMU_SC0002862.1_G000002, RMU_SC0008652.1_G000002, RMU_SC0003477.1_G000004, RMU_SC0003994.1_G000024, RMU_SC0004593.1_G000021, RMU_SC0011789.1_G000002, RMU_SSC0000027.1_G000015, RMU_SC0013252.1_G000001
9. XMP + H2O => xanthosine + phosphate (EC 3.1.3.5)
   no enzyme is linked to this step in the database
10. IMP + H2O => inosine + phosphate (EC 3.1.3.99, 3.1.3.5)
   no enzyme is linked to this step in the database
   follows step 7
11. inosine + H2O => D-ribofuranose + hypoxanthine (EC 3.2.2.2)
   enzyme: inosine nucleosidase, encoded by RMU_SC0000510.1_G000010, RMU_SC0002248.1_G000006, RMU_SC0002248.1_G000022, RMU_SC0009647.1_G000005, RMU_CO8418457.1_G000001
12. hypoxanthine + NAD+ + H2O => xanthine + NADH + H+ (EC 1.17.1.4)
   enzyme: hypoxanthine hydroxylase, encoded by RMU_SC0014882.1_G000001, RMU_SC0000068.1_G000026, RMU_SC0018333.1_G000002

Genes (48): RMU_SC0020870.1_G000006, RMU_SC0042699.1_G000001, RMU_SC0014882.1_G000001, RMU_SC0000068.1_G000026, RMU_SC0018333.1_G000002, RMU_CO8038546.1_G000001, RMU_CO8047040.1_G000001, RMU_CO8260767.1_G000001, RMU_SC0000050.1_G000023, RMU_SC0019457.1_G000001, RMU_SC0006326.1_G000027, RMU_CO8011318.1_G000001, RMU_SC0011057.1_G000004, RMU_SC0011118.1_G000001, RMU_SC0000087.1_G000007, RMU_SC0000110.1_G000028, RMU_SC0000172.1_G000003, RMU_SC0017256.1_G000001, RMU_SC0017907.1_G000002, RMU_SC0017907.1_G000003, RMU_SC0018737.1_G000003, RMU_SC0000689.1_G000019, RMU_SC0020536.1_G000001, RMU_SC0000847.1_G000009, RMU_SC0000870.1_G000014, RMU_SC0000893.1_G000016, RMU_SC0025127.1_G000001, RMU_SC0001372.1_G000011, RMU_SC0001516.1_G000086, RMU_SC0028608.1_G000001, RMU_SC0001653.1_G000008, RMU_SC0029703.1_G000001, RMU_CO8005014.1_G000001, RMU_SC0002788.1_G000007, RMU_SC0002862.1_G000001, RMU_SC0002862.1_G000002, RMU_SC0008652.1_G000002, RMU_SC0003477.1_G000004, RMU_SC0003994.1_G000024, RMU_SC0004593.1_G000021, RMU_SC0011789.1_G000002, RMU_SSC0000027.1_G000015, RMU_SC0013252.1_G000001, RMU_SC0000510.1_G000010, RMU_SC0002248.1_G000006, RMU_SC0002248.1_G000022, RMU_SC0009647.1_G000005, RMU_CO8418457.1_G000001

This is the pathway purine nucleotides degradation I (plants)

Identifier: PWY-5044
Synonyms: purine nucleotide catabolism (aerobic)
Pathway class: Purine Nucleotide Degradation
Sub-pathways: superpathway of guanosine nucleotides degradation (plants); adenosine nucleotides degradation I
Linked pathways: urate -> urate conversion to allantoin I
Evidence in the reference record: curator inference

Summary (from the reference record of this pathway):
In most plants, purine nucleotides are completely degraded to CO2 and ammonia via the ureides (S)-(+)-allantoin and allantoate. This degradation proceeds via the intermediates xanthine and urate. The initial step of AMP degradation is the conversion of AMP to IMP, which is converted to xanthine in two alternative routes, via xanthosine or hypoxanthine. The initial step of GMP degradation is the conversion of GMP to guanosine, which is also degraded to xanthine in two ways, via guanine or xanthosine. Studies in tea leaves and cultured Catharanthus roseus cells showed that guanosine deaminase activity was much higher than that of guanine deaminase. It indicates the degradation pathway of GMP via xanthosine is likely to be the major route. Xanthine is then converted to urate by xanthine dehydrogenase [PMID 14726515]. The product of this pathway, urate, is converted to to (S)-(+)-allantoin as described in urate degradation to allantoin I. The plant pathway is very similar to that found in mammals. However, mammals do not have the enzyme guanosine deaminase (EC 3.5.4.15) [PMID 14725335] (see purine nucleotides degradation II (aerobic)).
